Nitrate reduction (assimilation) in Salipiger thiooxidans

Class: Nitrogen metabolism. Proteins placed by automatic annotation (unreviewed entries).

Other members. Genes: SAMN04488105_10455 (A0A1G7D9I9)
